One subsystem of EMBL GEMs Methyloferula stellata AR4 AR4T, a genome-scale metabolic model of Methyloferula stellata AR4 AR4T: 8 reactions and 2 genes.
The model file names no subsystems; reactions are grouped by the subsystem or pathway that their identifiers have in BiGG, VMH, KEGG or MetaCyc, so a group may be only a fragment of its pathway.

- ATP + CoA + Ferulate => AMP + Diphosphate + Feruloyl-CoA in the cytosol. Feruloyl coenzyme A synthetase  AMP forming (EC 6.2.1.34), encoded by WP_020174088.1.
- H2O + Feruloyl-CoA => Acetyl-CoA + Vanillin in the cytosol. Enoyl coa hydratasealdolase (EC 4.1.2.41), no gene assigned.
- H2O + NAD+ + Vanillin => 2 H+ + NADH + Vanillate in the cytosol. VanillinNAD oxidoreductase (EC 1.2.1.67), no gene assigned.
- H+ + NADH + O2 + Vanillate => Formaldehyde + H2O + NAD+ + 3,4-Dihydroxybenzoate in the cytosol. Vanillateoxygen oxidoreductase  demethylating (EC 1.14.13.82), no gene assigned.
- O2 + 3,4-Dihydroxybenzoate => 2 H+ + Cis,cis-Butadiene-1,2,4-tricarboxylate in the cytosol. Protocatechuate 3 4 dioxygenase (EC 1.13.11.3), no gene assigned.
- H+ + Cis,cis-Butadiene-1,2,4-tricarboxylate => 4-Carboxymuconolactone in the cytosol. MUCCY kt (EC 5.5.1.2), no gene assigned.
- H2O + 5-Oxo-4,5-dihydrofuran-2-acetate => H+ + 3-Oxoadipate in the cytosol. 3-oxoadipate enol-lactone hydrolase (EC 3.1.1.24), encoded by WP_026595784.1.
- Succinyl-CoA + 3-Oxoadipate => 3-Oxoadipyl-CoA + Succinate in the cytosol. 3-oxoadipate CoA-transferase (EC 2.8.3.6), no gene assigned.

Subsystem: Aromatic Compounds Degradation, B Ketoadipate pathway